DIMBOA-glucoside activation

Organism: Zea mays CML103
Source: MaizeGDB_E2P2_CML103 E2P2 pathway table (computationally predicted pathway/genome database)

Identifier: PWY-4441
Pathway class: Metabolite Activation
Evidence in the reference record: computational

Summary (from the reference record of this pathway):
Cyclic hydroxamic acids and particularly their aglycone forms have been reported to be involved in the defense of plants against a wide range of pathogens and insects. The aglycone forms are autotoxic and are generally found stored in plants in their 2-O-β-D-glucoside form. The toxic aglycone is enzymatically released by the action of β-glucosidases (the origin of which can be from the compromised plant or the pathogen itself).

Reaction steps:
1. DIMBOA-β-D-glucoside + H2O => H+ + DIMBOA + β-D-glucopyranose (EC 3.2.1; RXN-7082)
   enzyme: enzyme, encoded by Zm00021ab134830, Zm00021ab134860, Zm00021ab419110, Zm00021ab419160, Zm00021ab419460, Zm00021ab426820

Genes (6): Zm00021ab134830, Zm00021ab134860, Zm00021ab419110, Zm00021ab419160, Zm00021ab419460, Zm00021ab426820
